# Pantothenate and CoA biosynthesis - Sphingomonas rhizophila
KEGG pathway srhi00770
Organism: Sphingomonas rhizophila (Prokaryotes > Bacteria > Alphaproteobacteria > Sphingomonas)
Genes are placed on KEGG's reference pathway by orthology. The organism may not use every step.
Class: Metabolism > Metabolism of cofactors and vitamins

Coenzyme A biosynthesis, pantothenate => CoA (module M00120, complete in this genome):
Step 1: Pantothenate => D-4'-Phosphopantothenate. ATP + Pantothenate <=> ADP + D-4'-Phosphopantothenate (R03018, EC 2.7.1.33). Catalysed by type III pantothenate kinase: H9L12_05800.
Step 2: D-4'-Phosphopantothenate => (R)-4'-Phosphopantothenoyl-L-cysteine. CTP + D-4'-Phosphopantothenate + L-Cysteine <=> CMP + Diphosphate + (R)-4'-Phosphopantothenoyl-L-cysteine (R04231, EC 6.3.2.5). Catalysed by phosphopantothenoylcysteine decarboxylase / phosphopantothenate---cysteine ligase: coaBC (H9L12_06155).
Step 3: (R)-4'-Phosphopantothenoyl-L-cysteine => Pantetheine 4'-phosphate. (R)-4'-Phosphopantothenoyl-L-cysteine <=> Pantetheine 4'-phosphate + CO2 (R03269, EC 4.1.1.36). Catalysed by phosphopantothenoylcysteine decarboxylase / phosphopantothenate---cysteine ligase: coaBC.
Step 4: Pantetheine 4'-phosphate <=> Dephospho-CoA. ATP + Pantetheine 4'-phosphate <=> Diphosphate + Dephospho-CoA (R03035, EC 2.7.7.3). Catalysed by pantetheine-phosphate adenylyltransferase: coaD (H9L12_02770).
Step 5: Dephospho-CoA => CoA. ATP + Dephospho-CoA <=> ADP + CoA (R00130, EC 2.7.1.24). Catalysed by dephospho-CoA kinase: H9L12_11685.

Pantothenate biosynthesis, valine/L-aspartate => pantothenate (module M00119, partly present):
Step 1: L-Valine <=> 3-Methyl-2-oxobutanoic acid. L-Valine + 2-Oxoglutarate <=> 3-Methyl-2-oxobutanoic acid + L-Glutamate (R01214, EC 2.6.1.42). Catalysed by branched-chain amino acid aminotransferase: H9L12_03625.
Step 2: 3-Methyl-2-oxobutanoic acid => 2-Dehydropantoate. 5,10-Methylenetetrahydrofolate + 3-Methyl-2-oxobutanoic acid + H2O <=> Tetrahydrofolate + 2-Dehydropantoate (R01226, EC 2.1.2.11). Catalysed by 3-methyl-2-oxobutanoate hydroxymethyltransferase: panB (H9L12_09065).
Step 3: 2-Dehydropantoate <=> (R)-Pantoate. Reaction R02472. No gene is listed for this step.
Step 4: New starting compound: L-Aspartate => beta-Alanine. Reaction R00489. No gene is listed for this step.
Step 5: (R)-Pantoate + beta-Alanine => Pantothenate. ATP + (R)-Pantoate + beta-Alanine <=> AMP + Diphosphate + Pantothenate (R02473, EC 6.3.2.1). Catalysed by pantoate--beta-alanine ligase: H9L12_00015.

Further reactions:
Pantetheine 4'-phosphate <=> Dephospho-CoA. Dephospho-CoA + H2O <=> Pantetheine 4'-phosphate + AMP (R03036, EC 3.6.1.9). Catalysed by nucleoside triphosphate diphosphatase: mazG (H9L12_05015).
CoA + Apo-[acyl-carrier protein] => Acyl-carrier protein + Adenosine 3',5'-bisphosphate. CoA + Apo-[acyl-carrier protein] <=> Adenosine 3',5'-bisphosphate + Acyl-carrier protein (R01625, EC 2.7.8.7). Catalysed by holo-[acyl-carrier protein] synthase: H9L12_12625.
Pyruvate => (S)-2-Acetolactate. (S)-2-Acetolactate + CO2 <=> 2 Pyruvate (R00226, EC 2.2.1.6). Catalysed by acetolactate synthase I/II/III large subunit: H9L12_07890.
(S)-2-Acetolactate => (R)-2,3-Dihydroxy-3-methylbutanoate. (R)-2,3-Dihydroxy-3-methylbutanoate + NADP+ <=> (S)-2-Acetolactate + NADPH + H+ (R04439, EC 1.1.1.86). Catalysed by ketol-acid reductoisomerase: ilvC (H9L12_04085).
Pantetheine => Pantetheine 4'-phosphate. ATP + Pantetheine <=> ADP + Pantetheine 4'-phosphate (R02971, EC 2.7.1.33). Catalysed by type III pantothenate kinase: H9L12_05800.
N-((R)-Pantothenoyl)-L-cysteine => (R)-4'-Phosphopantothenoyl-L-cysteine. ATP + N-((R)-Pantothenoyl)-L-cysteine <=> ADP + (R)-4'-Phosphopantothenoyl-L-cysteine (R04391, EC 2.7.1.33). Catalysed by type III pantothenate kinase: H9L12_05800.

Modules complete in this genome:
Coenzyme A biosynthesis, pantothenate => CoA (M00120)
